Organism: Sphingomonas panacis. Proteins placed by automatic annotation (unreviewed entries).

Sub-pathway: AMP from IMP
Step 1 of 2: adenylosuccinate synthase (EC 6.3.4.4). Genes: purA (AWL63_03625, A0A1B3Z6Z3)
  IMP + L-aspartate + GTP = N(6)-(1,2-dicarboxyethyl)-AMP + GDP + phosphate + 2 H(+) [RHEA:15753]
Step 2 of 2: adenylosuccinate lyase (EC 4.3.2.2). Genes: AWL63_21520 (A0A1B3ZFE3)
  (2S)-2-[5-amino-1-(5-phospho-beta-D-ribosyl)imidazole-4-carboxamido]succinate = 5-amino-1-(5-phospho-beta-D-ribosyl)imidazole-4-carboxamide + fumarate [RHEA:23920]
  N(6)-(1,2-dicarboxyethyl)-AMP = fumarate + AMP [RHEA:16853]

Pathway: AMP biosynthesis via de novo pathway (purine metabolism) in Sphingomonas panacis.
